Organism: Mus musculus (translated from human by orthology)

Regulation collected from pathway and interaction resources:
- Binding partners, no direction known: Mdfi [HPRD, SPIKE; PMID 16189514, 16713569]

Target: Lrrn4
Identifier: P59383
Protein name: Leucine-rich repeat neuronal protein 4